MapMan bin: RNA processing > pre-mRNA splicing > U2-type-intron-specific major spliceosome > U1 small nuclear ribonucleoprotein particle (snRNP) > accessory protein activities
Species: Spirodela polyrhiza
Database: MapMan bin assignment (PLAZA 5.0)
Identifier: 16.2.1.1.5
Parent bin: RNA processing > pre-mRNA splicing > U2-type-intron-specific major spliceosome > U1 small nuclear ribonucleoprotein particle (snRNP)
Child terms with annotated genes: RNA processing > pre-mRNA splicing > U2-type-intron-specific major spliceosome > U1 small nuclear ribonucleoprotein particle (snRNP) > accessory protein activities > pre-mRNA splicing factor (RBM25) (1); RNA processing > pre-mRNA splicing > U2-type-intron-specific major spliceosome > U1 small nuclear ribonucleoprotein particle (snRNP) > accessory protein activities > pre-mRNA-processing protein (LUC7) (2); RNA processing > pre-mRNA splicing > U2-type-intron-specific major spliceosome > U1 small nuclear ribonucleoprotein particle (snRNP) > accessory protein activities > pre-mRNA-processing protein (PRP39) (2); RNA processing > pre-mRNA splicing > U2-type-intron-specific major spliceosome > U1 small nuclear ribonucleoprotein particle (snRNP) > accessory protein activities > pre-mRNA-processing protein (PRP40A/B) (1); RNA processing > pre-mRNA splicing > U2-type-intron-specific major spliceosome > U1 small nuclear ribonucleoprotein particle (snRNP) > accessory protein activities > pre-mRNA-processing protein (PRP40C) (1)

RNA processing > pre-mRNA splicing > U2-type-intron-specific major spliceosome > U1 small nuclear ribonucleoprotein particle (snRNP) > accessory protein activities > pre-mRNA splicing factor (RBM25) (1):
Spipo12G0012300

RNA processing > pre-mRNA splicing > U2-type-intron-specific major spliceosome > U1 small nuclear ribonucleoprotein particle (snRNP) > accessory protein activities > pre-mRNA-processing protein (LUC7) (2):
Spipo16G0012600, Spipo9G0047000

RNA processing > pre-mRNA splicing > U2-type-intron-specific major spliceosome > U1 small nuclear ribonucleoprotein particle (snRNP) > accessory protein activities > pre-mRNA-processing protein (PRP39) (2):
- Spipo19G0029800
- Spipo1G0010200

RNA processing > pre-mRNA splicing > U2-type-intron-specific major spliceosome > U1 small nuclear ribonucleoprotein particle (snRNP) > accessory protein activities > pre-mRNA-processing protein (PRP40A/B) (1):
Spipo11G0002700

RNA processing > pre-mRNA splicing > U2-type-intron-specific major spliceosome > U1 small nuclear ribonucleoprotein particle (snRNP) > accessory protein activities > pre-mRNA-processing protein (PRP40C) (1):
- Spipo9G0009100
